One subsystem of AGORA2 Microvirga massiliensis JC119, a genome-scale metabolic model of Microvirga massiliensis JC119, version 2.01: 5 reactions and 4 genes.
Reactions are grouped by the subsystem they have in other AGORA2 strains.

- H+ + Nitrous oxide + NADH -> H2O + Nitrogen + NAD+ in the cytoplasm. Nitrogen:(NAD) oxidoreductase (N2O-forming) (EC 1.7.2.4), encoded by BN1233_RS36255.
- NADH + 2 Nitric oxide + 2 O2 -> H+ + NAD+ + 2 Nitrate in the cytoplasm. nitric oxide dioxygenase (EC 1.14.12.17), encoded by BN1233_RS03705.
- NADPH + 2 Nitric oxide + 2 O2 -> H+ + NADP+ + 2 Nitrate in the cytoplasm. nitric oxide dioxygenase (EC 1.14.12.17), encoded by BN1233_RS03705.
- H2O + Nitric oxide + Oxidized azurin <-> 2 H+ + Nitrite + Reduced azurin in the cytoplasm. Reduced azurin oxygen oxidoreductase, encoded by BN1233_RS41130.
- H2O + 2 H+ + (-)-Ureidoglycolate -> CO2 + glyoxylate + 2 Ammonium in the cytoplasm. Ureidoglycolate hydrolase (EC 3.5.3.19), encoded by BN1233_RS02275.

Subsystem: Nitrogen metabolism